A KEGG organism pathway
Organism: Companilactobacillus heilongjiangensis (Prokaryotes > Bacteria > Bacilli > Companilactobacillus)
Projected from a reference pathway through KEGG orthologs, so not all of it need apply to this organism.

[Reactions]
Ubiquinone + NADH + H+ => Ubiquinol + NAD+. Ubiquinone + NADH + H+ + 4 H+ <=> Ubiquinol + NAD+ + 4 H+ (R11945, EC 7.1.1.2). Catalysed by NADH-quinone oxidoreductase subunit A: JP39_07065.

[Other genes on the map]
JP39_11930: NADH dehydrogenase [K03885; EC 1.6.5.9]
JP39_11990: cytochrome
ubiquinol: oxidase subunit I [K00425; EC 7.1.1.7]
JP39_11985: cytochrome

Name of this pathway: Oxidative phosphorylation - Companilactobacillus heilongjiangensis
KEGG pathway lhi00190
Class: Metabolism > Energy metabolism

[Modules complete in this genome]
F-type ATPase, prokaryotes and chloroplasts (M00157)
